alpha-Linolenic acid metabolism in Enterobacter chengduensis
Subsystem of 2494701.30 (emmamglass/ProbioticsAndWomensHealth), a genome-scale metabolic model of Enterobacter chengduensis. It holds 3 reactions and 2 genes.
The model file names no subsystems; reactions are grouped by the subsystem or pathway that their identifiers have in BiGG, VMH, KEGG or MetaCyc, so a group may be only a fragment of its pathway.
Identifiers like echg:FY206_17415 are KEGG genes, often of other species, which seem to stand in for this genome's matching genes.

- (+)-7-Isojasmonic acid CoA + Acetyl-CoA ⇌ 3-Oxo-OPC4-CoA + CoA in the cytosol. rxn07689 (EC 2.3.1.16), encoded by echg:FY206_17415 or echg:FY206_23410.
- OPC6-CoA + Acetyl-CoA ⇌ 3-Oxo-OPC8-CoA + CoA in the cytosol. rxn07681 (EC 2.3.1.16), encoded by echg:FY206_17415 or echg:FY206_23410.
- OPC4-CoA + Acetyl-CoA ⇌ 3-Oxo-OPC6-CoA + CoA in the cytosol. rxn07685 (EC 2.3.1.16), encoded by echg:FY206_17415 or echg:FY206_23410.

Genes: echg:FY206_17415, echg:FY206_23410